7-cyano-7-deazaguanine biosynthesis in Stygiolobus caldivivus

Class: Purine metabolism. Proteins placed by automatic annotation (unreviewed entries).

Member: 7-carboxy-7-deazaguanine synthase (EC 4.3.99.3). Genes: queE (KN1_26880, A0A8D5U9X0)
  6-carboxy-5,6,7,8-tetrahydropterin + H(+) = 7-carboxy-7-carbaguanine + NH4(+) [RHEA:27974]
Member: 7-cyano-7-deazaguanine synthase (EC 6.3.4.20). Genes: queC (KN1_06970, A0A8D5U4P2)
  7-carboxy-7-carbaguanine + NH4(+) + 2 ATP = 7-cyano-7-carbaguanine + 2 AMP + 2 diphosphate + 2 H(+) [RHEA:27982]
